Organism: Asparagus officinalis
Source: MapMan bin assignment (PLAZA 5.0)

Genes assigned to this bin (37):
evm.TU.AsparagusV1_10.1803.V1.1, evm.TU.AsparagusV1_03.1958.V1.1, evm.TU.AsparagusV1_05.2424.V1.1, evm.TU.AsparagusV1_05.3443.V1.1, evm.TU.AsparagusV1_04.1804.V1.1, evm.TU.AsparagusV1_10.271.V1.1, evm.TU.AsparagusV1_08.230.V1.1, evm.TU.AsparagusV1_10.1804.V1.1, evm.TU.AsparagusV1_04.390.V1.1, evm.TU.AsparagusV1_10.180.V1.1, evm.TU.AsparagusV1_08.245.V1.1, evm.TU.AsparagusV1_07.3142.V1.1, evm.TU.AsparagusV1_05.3444.V1.1, evm.TU.AsparagusV1_07.1763.V1.1, evm.TU.AsparagusV1_05.48.V1.1, evm.TU.AsparagusV1_09.160.V1.1, evm.TU.AsparagusV1_04.392.V1.1, evm.TU.AsparagusV1_03.2561.V1.1, evm.TU.AsparagusV1_06.1831.V1.1, evm.TU.AsparagusV1_02.1936.V1.1, evm.TU.AsparagusV1_10.295.V1.1, evm.TU.AsparagusV1_10.624.V1.1, evm.TU.AsparagusV1_08.3005.V1.1, evm.TU.AsparagusV1_01.648.V1.1, evm.TU.AsparagusV1_03.1471.V1.1,
evm.TU.AsparagusV1_10.1503.V1.1, evm.TU.AsparagusV1_08.184.V1.1, evm.TU.AsparagusV1_08.67.V1.1, evm.TU.AsparagusV1_06.661.V1.1, evm.TU.AsparagusV1_04.395.V1.1, evm.TU.AsparagusV1_04.1272.V1.1, evm.TU.AsparagusV1_01.666.V1.1, evm.TU.AsparagusV1_06.709.V1.1, evm.TU.AsparagusV1_07.1197.V1.1, evm.TU.AsparagusV1_10.145.V1.1, evm.TU.AsparagusV1_04.394.V1.1, evm.TU.AsparagusV1_03.1961.V1.1

MapMan bin: Solute transport > carrier-mediated transport > DMT superfamily > solute transporter (UmamiT)
Identifier: 24.2.1.5
Parent bin: Solute transport > carrier-mediated transport > DMT superfamily
